Menaquinone biosynthesis in Loktanella atrilutea

Class: Quinol/quinone metabolism. Proteins placed by automatic annotation (unreviewed entries).

Sub-pathway: menaquinol from 1,4-dihydroxy-2-naphthoate
Step 2 of 2: demethylmenaquinone methyltransferase (EC 2.1.1.163); 2-methoxy-6-polyprenyl-1,4-benzoquinol methylase (EC 2.1.1.201). Genes: ubiE (SAMN05444339_103370, A0A1M4Z5F8)
  a 2-demethylmenaquinol + S-adenosyl-L-methionine = a menaquinol + S-adenosyl-L-homocysteine + H(+) [RHEA:42640]
  a 2-methoxy-6-(all-trans-polyprenyl)benzene-1,4-diol + S-adenosyl-L-methionine = a 5-methoxy-2-methyl-3-(all-trans-polyprenyl)benzene-1,4-diol + S-adenosyl-L-homocysteine + H(+) [RHEA:28286]
